# ABC transporters - Turneriella parva
KEGG pathway tpx02010
Organism: Turneriella parva (Prokaryotes > Bacteria > Spirochaetota > Turneriella)
Genes are placed on KEGG's reference pathway by orthology. The organism may not use every step.
Class: Environmental Information Processing > Membrane transport

The ATP-binding cassette (ABC) transporters form one of the largest known protein families, and are widespread in bacteria, archaea, and eukaryotes. They couple ATP hydrolysis to active transport of a wide variety of substrates such as ions, sugars, lipids, sterols, peptides, proteins, and drugs. The structure of a prokaryotic ABC transporter usually consists of three components; typically two integral membrane proteins each having six transmembrane segments, two peripheral proteins that bind and hydrolyze ATP, and a periplasmic (or lipoprotein) substrate-binding protein. Many of the genes for the three components form operons as in fact observed in many bacterial and archaeal genomes. On the other hand, in a typical eukaryotic ABC transporter, the membrane spanning protein and the ATP-binding protein are fused, forming a multi-domain protein with the membrane-spanning domain (MSD) and the nucleotide-binding domain (NBD).

Interactions and regulation (reference wiring, genes placed by orthology)
Key: -> activation, -| inhibition, => induced expression, =| repressed expression, --- binding, -+- dissociation, ..> indirect effect, -/- lost interaction, ... state change.
Sulfate/Thiosulfate is linked to the complex of Turpa_3730 [cysA] + Turpa_3732 [cysU] (relation type not given)
Orthophosphate is linked to Turpa_4071 [pstB] (relation type not given)
Lipopolysaccharide is linked to Turpa_0314 [wzt] (relation type not given)
Lipopolysaccharide is linked to the complex of Turpa_2269 [lptB] + Turpa_3946 [lptG] (relation type not given)
Phospholipid is linked to the complex of Turpa_2812 [mlaF]/Turpa_3621 [mlaF] + Turpa_1272 [mlaC]/Turpa_1375 [mlaC] (relation type not given)

Genes
Turpa_4071: phosphate ABC transporter ATP-binding protein, PhoT family [K02036; EC 7.3.2.1]
Turpa_3730: sulfate ABC transporter, ATPase subunit [K02045; EC 7.3.2.3]
Turpa_3732: sulfate ABC transporter, inner membrane subunit CysT [K02046]
Turpa_2812: ABC transporter related protein [K02065]
Turpa_3621: ABC transporter related protein [K02065]
Turpa_2231: ABC transporter related protein [K05685; EC 7.6.2.-]
Turpa_2269: ABC transporter related protein [K06861; EC 7.5.2.5]
Turpa_1272: toluene tolerance family protein [K07323]
Turpa_1375: toluene tolerance family protein [K07323]
Turpa_0314: ABC transporter related protein [K09691; EC 7.5.2.14]
Turpa_3950: ABC transporter related protein [K11085; EC 7.5.2.6]
Turpa_3946: permease YjgP/YjgQ family protein [K11720]
Turpa_3734: sulfate ABC transporter, periplasmic sulfate-binding protein [K23163]
